7-cyano-7-deazaguanine biosynthesis in Pseudoroseicyclus aestuarii

Class: Purine metabolism. Proteins placed by automatic annotation (unreviewed entries).

Member: 7-cyano-7-deazaguanine synthase (EC 6.3.4.20). Genes: queC (DFP88_103236, A0A318SR37)
  7-carboxy-7-carbaguanine + NH4(+) + 2 ATP = 7-cyano-7-carbaguanine + 2 AMP + 2 diphosphate + 2 H(+) [RHEA:27982]
